Galactose metabolism - Mycolicibacterium insubricum
KEGG pathway mij00052
Organism: Mycolicibacterium insubricum (Prokaryotes > Bacteria > Actinomycetota > Mycolicibacterium)
The steps and any description are KEGG's general ones. This genome's genes are matched to them by orthology.
Class: Metabolism > Carbohydrate metabolism

UDP-Galf biosynthesis, UDP-Glc => UDP-Galf (module M01004, complete in this genome):
1. UDP-glucose <=> UDP-alpha-D-galactose (R00291, EC 5.1.3.2). Catalysed by UDP-glucose 4-epimerase: galE1 (MINS_01510), MINS_11230.
2. UDP-alpha-D-galactose <=> UDP-alpha-D-galactofuranose (R00505, EC 5.4.99.9). Catalysed by UDP-galactopyranose mutase: glf (MINS_04540).

Further reactions:
D-Tagatose 6-phosphate <=> D-Tagatose 1,6-bisphosphate. D-Tagatose 6-phosphate + ATP <=> D-Tagatose 1,6-bisphosphate + ADP (R03236, EC 2.7.1.11). Catalysed by 6-phosphofructokinase 1: MINS_26650.
D-Tagatose 6-phosphate <=> D-Tagatose 1,6-bisphosphate. CTP + D-Tagatose 6-phosphate <=> CDP + D-Tagatose 1,6-bisphosphate (R03237, EC 2.7.1.11). Catalysed by 6-phosphofructokinase 1: MINS_26650.
D-Tagatose 6-phosphate <=> D-Tagatose 1,6-bisphosphate. UTP + D-Tagatose 6-phosphate <=> UDP + D-Tagatose 1,6-bisphosphate (R03238, EC 2.7.1.11). Catalysed by 6-phosphofructokinase 1: MINS_26650.
D-Tagatose 6-phosphate <=> D-Tagatose 1,6-bisphosphate. ITP + D-Tagatose 6-phosphate <=> IDP + D-Tagatose 1,6-bisphosphate (R03239, EC 2.7.1.11). Catalysed by 6-phosphofructokinase 1: MINS_26650.
Sucrose => D-Glucose + D-Fructose. Sucrose + H2O <=> D-Fructose + D-Glucose (R00801, EC 3.2.1.20). Catalysed by alpha-glucosidase: malZ (MINS_36820).
D-Glucose 1-phosphate <=> UDP-glucose. UTP + D-Glucose 1-phosphate <=> Diphosphate + UDP-glucose (R00289, EC 2.7.7.9). Catalysed by UTP--glucose-1-phosphate uridylyltransferase: galU (MINS_39690).
D-Glucose 1-phosphate <=> alpha-D-Glucose 6-phosphate (R00959, EC 5.4.2.2). Catalysed by phosphoglucomutase: pgm (MINS_18770).

Modules complete in this genome:
UDP-Galf biosynthesis, UDP-Glc => UDP-Galf (M01004)
